Organism: Aequorivita sublithincola DSM 14238, genome GCF_000265385.1 (Bacteroidota); 16 of 17 orthologous groups of one pathway present.

- PorK, Type IX secretion system/gliding motility periplasmic component PorK/GldK, forms PorK-PorN ring (COG6063): AEQSU_RS03945 (WP_014781566.1, 457 aa)
- PorL, Type IX secretion system/gliding motility motor stator component PorL/GldL (COG6064): AEQSU_RS03940 (WP_014781565.1, 216 aa)
- PorM, Type IX secretion system/gliding motility motor rotor component PorM/GldM (COG6065): AEQSU_RS03935 (WP_014781564.1, 527 aa)
- PorN, Type IX secretion system/gliding motility periplasmic component PorN/GldN, forms PorK-PorN ring (COG6066): AEQSU_RS03930 (WP_014781563.1, 299 aa)
- PorP, Outer membrane porin, includes type IX secretion system component PorP/SprF (COG6067): AEQSU_RS03650 (WP_052309015.1, 309 aa), AEQSU_RS04185 (WP_014781612.1, 333 aa), AEQSU_RS07445 (WP_014782251.1, 305 aa), AEQSU_RS09980 (WP_014782736.1, 313 aa)
- PorQ, Type IX secretion system outer membrane component PorQ (COG6068): AEQSU_RS13005 (WP_014783332.1, 339 aa)
- PorT, Type IX secretion system outer membrane porin PorT/SprT, contains beta-barrel domain (COG6069): AEQSU_RS02560 (WP_014781295.1, 235 aa), AEQSU_RS04755 (WP_014781723.1, 236 aa), AEQSU_RS07165 (WP_014782197.1, 234 aa), AEQSU_RS07615 (WP_014782280.1, 205 aa), AEQSU_RS11385 (WP_014782280.1, 205 aa), AEQSU_RS12925 (WP_014783316.1, 182 aa), AEQSU_RS12930 (WP_014783317.1, 219 aa), AEQSU_RS12935 (WP_014783318.1, 201 aa), AEQSU_RS12945 (WP_014783320.1, 215 aa), AEQSU_RS12950 (WP_014783321.1, 195 aa), AEQSU_RS14865 (WP_014783694.1, 402 aa)
- PorU, Type IX secretion system sortase component PorU (COG6070): AEQSU_RS08515 (WP_014782455.1, 1282 aa)
- PorV, Type IX secretion system outer membrane component PorV/LptO (COG6071): AEQSU_RS08520 (WP_014782456.1, 392 aa), AEQSU_RS11160 (WP_042492445.1, 355 aa)
- PorW, Type IX secretion system component PorW/SprE, contains TPR repeats (COG6072): AEQSU_RS05845 (WP_245529123.1, 820 aa)
- Plug, Type IX secretion system periplasmic plug component (COG6074): AEQSU_RS02460 (WP_014781275.1, 417 aa)
- PorX, Response regulator PorX of type IX secretion system, combines REC and PglZ domains (COG6076): AEQSU_RS13085 (WP_014783348.1, 516 aa)
- SprA, Type IX secretion system outer membrane translocon component Sov/SprA (COG6073): AEQSU_RS04360 (WP_014781647.1, 2410 aa)
- SprB, Cell surface protein, contains SprB repeat of type IX secretion system (COG6075): AEQSU_RS16625 (WP_014782735.1, 4288 aa)
- CTD-A, Type IX system secreted protein, contains C-terminal sorting domain type A (COG6083): AEQSU_RS00245 (WP_014780840.1, 543 aa), AEQSU_RS00495 (WP_014780888.1, 288 aa), AEQSU_RS01100 (WP_014781009.1, 548 aa), AEQSU_RS01180 (WP_014781026.1, 334 aa), AEQSU_RS01185 (WP_014781027.1, 1021 aa), AEQSU_RS01295 (WP_014781048.1, 366 aa), AEQSU_RS01930 (WP_014781166.1, 311 aa), AEQSU_RS01935 (WP_014781167.1, 315 aa), AEQSU_RS01940 (WP_014781168.1, 309 aa), AEQSU_RS02115 (WP_014781204.1, 417 aa), AEQSU_RS02365 (WP_014781255.1, 455 aa), AEQSU_RS02380 (WP_014781258.1, 522 aa), AEQSU_RS02500 (WP_014781283.1, 244 aa), AEQSU_RS02505 (WP_014781284.1, 563 aa), AEQSU_RS02510 (WP_014781285.1, 556 aa), AEQSU_RS02535 (WP_014781290.1, 969 aa), AEQSU_RS02970 (WP_014781374.1, 432 aa), AEQSU_RS03380 (WP_014781459.1, 748 aa), AEQSU_RS03430 (WP_014781469.1, 1172 aa), AEQSU_RS03665 (WP_014781515.1, 1520 aa), AEQSU_RS03690 (WP_014781518.1, 523 aa), AEQSU_RS03785 (WP_014781537.1, 489 aa), AEQSU_RS04290 (WP_014781633.1, 461 aa), AEQSU_RS04305 (WP_014781636.1, 458 aa), AEQSU_RS04685 (WP_014781711.1, 639 aa), AEQSU_RS04770 (WP_014781726.1, 514 aa), AEQSU_RS04810 (WP_014781734.1, 236 aa), AEQSU_RS04815 (WP_014781735.1, 236 aa), AEQSU_RS04880 (WP_014781748.1, 572 aa), AEQSU_RS04920 (WP_014781756.1, 235 aa), AEQSU_RS04995 (WP_014781771.1, 323 aa), AEQSU_RS05120 (WP_014781792.1, 862 aa), AEQSU_RS05125 (WP_014781793.1, 862 aa), AEQSU_RS05230 (WP_014781814.1, 492 aa), AEQSU_RS05415 (WP_014781850.1, 509 aa), AEQSU_RS06315 (WP_014782026.1, 643 aa), AEQSU_RS06435 (WP_014782052.1, 360 aa), AEQSU_RS06555 (WP_014782075.1, 1015 aa), AEQSU_RS06595 (WP_014782083.1, 235 aa), AEQSU_RS06650 (WP_014782094.1, 907 aa), AEQSU_RS06655 (WP_014782095.1, 1201 aa), AEQSU_RS06975 (WP_042491745.1, 582 aa), AEQSU_RS07040 (WP_042491749.1, 378 aa), AEQSU_RS07245 (WP_014782212.1, 813 aa), AEQSU_RS07535 (WP_014782268.1, 471 aa), AEQSU_RS07565 (WP_042491774.1, 155 aa), AEQSU_RS07610 (WP_083834437.1, 463 aa), AEQSU_RS08210 (WP_014782397.1, 493 aa), AEQSU_RS08225 (WP_014782400.1, 529 aa), AEQSU_RS08235 (WP_014782402.1, 529 aa), AEQSU_RS08240 (WP_014782403.1, 609 aa), AEQSU_RS08255 (WP_014782406.1, 528 aa), AEQSU_RS08260 (WP_014782407.1, 498 aa), AEQSU_RS08460 (WP_014782445.1, 840 aa), AEQSU_RS08625 (WP_014782477.1, 480 aa), AEQSU_RS08890 (WP_014782529.1, 164 aa), AEQSU_RS08900 (WP_014782531.1, 533 aa), AEQSU_RS09195 (WP_014782588.1, 552 aa), AEQSU_RS09205 (WP_014782590.1, 268 aa), AEQSU_RS09660 (WP_014782678.1, 454 aa), AEQSU_RS09665 (WP_014782679.1, 585 aa), AEQSU_RS09670 (WP_014782680.1, 1239 aa), AEQSU_RS09805 (WP_014782706.1, 1265 aa), AEQSU_RS09810 (WP_052309036.1, 349 aa), AEQSU_RS10100 (WP_014782760.1, 463 aa), AEQSU_RS10270 (WP_014782792.1, 1427 aa), AEQSU_RS10305 (WP_014782799.1, 830 aa), AEQSU_RS10435 (WP_014782826.1, 569 aa), AEQSU_RS10875 (WP_014782913.1, 1468 aa), AEQSU_RS10920 (WP_014782922.1, 432 aa), AEQSU_RS11480 (WP_014783026.1, 321 aa), AEQSU_RS11525 (WP_014783033.1, 841 aa), AEQSU_RS11530 (WP_014783034.1, 324 aa), AEQSU_RS11535 (WP_169313461.1, 527 aa), AEQSU_RS11595 (WP_014783047.1, 626 aa), AEQSU_RS11715 (WP_014783071.1, 850 aa), AEQSU_RS11780 (WP_014783084.1, 460 aa), AEQSU_RS12245 (WP_014783182.1, 1264 aa), AEQSU_RS12275 (WP_014783188.1, 819 aa), AEQSU_RS12305 (WP_014783194.1, 732 aa), AEQSU_RS12435 (WP_014783220.1, 364 aa), AEQSU_RS12750 (WP_014783281.1, 285 aa), AEQSU_RS13340 (WP_014783400.1, 413 aa), AEQSU_RS13725 (WP_014783477.1, 256 aa), AEQSU_RS14045 (WP_014783539.1, 294 aa), AEQSU_RS14070 (WP_014783544.1, 643 aa), AEQSU_RS14590 (WP_014783640.1, 241 aa), AEQSU_RS14625 (WP_014783647.1, 418 aa), AEQSU_RS14940 (WP_014783707.1, 348 aa), AEQSU_RS14945 (WP_014783708.1, 973 aa), AEQSU_RS15350 (WP_014783789.1, 301 aa), AEQSU_RS15800 (WP_014783880.1, 261 aa), AEQSU_RS15915 (WP_014783903.1, 1547 aa), AEQSU_RS16025 (WP_157429229.1, 1226 aa), AEQSU_RS16035 (WP_014780949.1, 383 aa), AEQSU_RS16150 (WP_014782205.1, 465 aa), AEQSU_RS16160 (WP_014782313.1, 324 aa), AEQSU_RS16170 (WP_014782401.1, 529 aa), AEQSU_RS16210 (WP_014783010.1, 316 aa), AEQSU_RS16220 (WP_014783192.1, 814 aa), AEQSU_RS16225 (WP_014783239.1, 1147 aa), AEQSU_RS16265 (WP_014783567.1, 342 aa), AEQSU_RS16275 (WP_014783696.1, 192 aa), AEQSU_RS16300 (WP_014783794.1, 871 aa), AEQSU_RS16315 (WP_169313466.1, 420 aa), AEQSU_RS16490 (WP_014783032.1, 268 aa), AEQSU_RS16695 (WP_014783558.1, 2495 aa), AEQSU_RS16890 (WP_014782405.1, 622 aa), AEQSU_RS16955 (WP_014783901.1, 612 aa), AEQSU_RS16960 (WP_014783902.1, 642 aa)
- CTD-B, Type IX system secreted protein, contains C-terminal sorting domain type B (COG6085): AEQSU_RS03645 (WP_014781511.1, 411 aa), AEQSU_RS04190 (WP_014781613.1, 2823 aa), AEQSU_RS08070 (WP_014782372.1, 776 aa), AEQSU_RS16050 (WP_157429239.1, 807 aa), AEQSU_RS16625 (WP_014782735.1, 4288 aa)
Not found in this genome: CTD-C (COG6086)

Pathway or system: Type IX secretion/gliding motility system.
